Organism: Physcomitrium patens
Source: MapMan bin assignment (MapMan store resource 542)

Genes assigned to this bin (37):
pp3c11_14240v3.1, pp3c11_1790v3.1, pp3c11_1840v3.1, pp3c12_4260v3.1, pp3c13_10830v3.1, pp3c13_15520v3.1, pp3c14_11320v3.1, pp3c14_17020v3.1, pp3c17_19970v3.1, pp3c19_3000v3.1, pp3c1_40230v3.1, pp3c20_12200v3.1, pp3c21_11270v3.1, pp3c22_12880v3.1, pp3c23_10680v3.1, pp3c24_7120v3.1, pp3c26_5090v3.1, pp3c26_5095v3.1, pp3c27_600v3.1, pp3c2_23590v3.1, pp3c2_2510v3.1, pp3c2_32150v3.1, pp3c2_32160v3.1, pp3c2_9700v3.1, pp3c3_15040v3.1,
pp3c3_21440v3.1, pp3c3_27940v3.1, pp3c3_32860v3.1, pp3c3_8830v3.1, pp3c4_15559v3.1, pp3c4_26880v3.1, pp3c5_12130v3.1, pp3c6_14470v3.1, pp3c7_24490v3.1, pp3c7_7550v3.1, pp3c8_4400v3.1, pp3c8_5110v3.1

MapMan bin: RNA biosynthesis > transcriptional regulation > WRKY transcription factor activity > transcription factor (WRKY)
Identifier: 15.5.22.1
Parent bin: RNA biosynthesis > transcriptional regulation > WRKY transcription factor activity
